# Inositol phosphate metabolism - Corynebacterium matruchotii
KEGG pathway cmat00562
Organism: Corynebacterium matruchotii (Prokaryotes > Bacteria > Actinomycetota > Corynebacterium)
Derived from the reference map by orthology, which does not show that the pathway is active here.
Only part of this genome's gene assignments is listed here.
Class: Metabolism > Carbohydrate metabolism

## Reactions
- 1D-myo-Inositol 3-phosphate => myo-Inositol. 1D-myo-Inositol 3-phosphate + H2O <=> myo-Inositol + Orthophosphate (R01187, EC 3.1.3.25). Catalysed by myo-inositol-1(or 4)-monophosphatase: HBA49_01160, HBA49_02110.
- Inositol 1-phosphate => myo-Inositol. Inositol 1-phosphate + H2O <=> myo-Inositol + Orthophosphate (R01185, EC 3.1.3.25). Catalysed by myo-inositol-1(or 4)-monophosphatase: HBA49_01160, HBA49_02110.
- Glycerone phosphate => D-Glyceraldehyde 3-phosphate. D-Glyceraldehyde 3-phosphate <=> Glycerone phosphate (R01015, EC 5.3.1.1). Catalysed by triosephosphate isomerase (TIM): HBA49_00645.
- myo-Inositol 4-phosphate => myo-Inositol. myo-Inositol 4-phosphate + H2O <=> myo-Inositol + Orthophosphate (R01186, EC 3.1.3.25). Catalysed by myo-inositol-1(or 4)-monophosphatase: HBA49_01160, HBA49_02110.
